Cell Envelope Biosynthesis in Algoriphagus aquimarinus DSM 23399
Subsystem of EMBL GEMs Algoriphagus aquimarinus DSM 23399, a genome-scale metabolic model of Algoriphagus aquimarinus DSM 23399. It holds 107 reactions and 35 genes.
The model file names no subsystems; reactions are grouped by the subsystem or pathway that their identifiers have in BiGG, VMH, KEGG or MetaCyc, so a group may be only a fragment of its pathway.

- Acetoacetyl-ACP + H+ + Nicotinamide adenine dinucleotide phosphate - reduced ⇌ (3R)-3-Hydroxyacyl-[acyl-carrier protein] + Nicotinamide adenine dinucleotide phosphate in the cytosol. 3-oxoacyl-[acyl-carrier-protein] reductase (n-C4:0) (EC 1.1.1.100), encoded by WP_092894683.1 or WP_092896137.1 or WP_092896589.1.
- (3R)-3-Hydroxyacyl-[acyl-carrier protein] → But-2-enoyl-[acyl-carrier protein] + H2O in the cytosol. 3-hydroxyacyl-[acyl-carrier-protein] dehydratase (n-C4:0) (EC 4.2.1.58), encoded by WP_092895386.1.
- But-2-enoyl-[acyl-carrier protein] + H+ + Nicotinamide adenine dinucleotide - reduced → Butyryl-ACP (n-C4:0ACP) + Nicotinamide adenine dinucleotide in the cytosol. Enoyl-[acyl-carrier-protein] reductase (NADH) (n-C4:0) (EC 2.3.1.-), encoded by WP_092900589.1.
- Butyryl-ACP (n-C4:0ACP) + H+ + Malonyl-[acyl-carrier protein] → 3-Oxohexanoyl-[acyl-carrier protein] + Acyl carrier protein + CO2 in the cytosol. 3-oxoacyl-[acyl-carrier-protein] synthase (n-C6:0) (EC 2.3.1.86), encoded by WP_092895365.1 or WP_092895374.1 or WP_092895934.1 or WP_092898471.1 or WP_092898642.1 or WP_092900855.1.
- 3-Oxohexanoyl-[acyl-carrier protein] + H+ + Nicotinamide adenine dinucleotide phosphate - reduced ⇌ (R)-3-Hydroxyhexanoyl-[acyl-carrier protein] + Nicotinamide adenine dinucleotide phosphate in the cytosol. 3-oxoacyl-[acyl-carrier-protein] reductase (n-C6:0) (EC 2.3.1.86), encoded by WP_092894683.1 or WP_092896137.1 or WP_092896589.1.
- (R)-3-Hydroxyhexanoyl-[acyl-carrier protein] → H2O + Trans-Hex-2-enoyl-[acyl-carrier protein] in the cytosol. 3-hydroxyacyl-[acyl-carrier-protein] dehydratase (n-C6:0) (EC 4.2.1.59), encoded by WP_092895386.1.
- H+ + Nicotinamide adenine dinucleotide - reduced + Trans-Hex-2-enoyl-[acyl-carrier protein] → Hexanoyl-ACP (n-C6:0ACP) + Nicotinamide adenine dinucleotide in the cytosol. Enoyl-[acyl-carrier-protein] reductase (NADH) (n-C6:0) (EC 2.3.1.-), encoded by WP_092900589.1.
- H+ + Hexanoyl-ACP (n-C6:0ACP) + Malonyl-[acyl-carrier protein] → 3-Oxooctanoyl-[acyl-carrier protein] + Acyl carrier protein + CO2 in the cytosol. 3-oxoacyl-[acyl-carrier-protein] synthase (n-C8:0) (EC 2.3.1.86), encoded by WP_092895365.1 or WP_092895374.1 or WP_092895934.1 or WP_092898471.1 or WP_092898642.1 or WP_092900855.1.
- 3-Oxooctanoyl-[acyl-carrier protein] + H+ + Nicotinamide adenine dinucleotide phosphate - reduced ⇌ (R)-3-Hydroxyoctanoyl-[acyl-carrier protein] + Nicotinamide adenine dinucleotide phosphate in the cytosol. 3-oxoacyl-[acyl-carrier-protein] reductase (n-C8:0) (EC 2.3.1.86), encoded by WP_092894683.1 or WP_092896137.1 or WP_092896589.1.
- (R)-3-Hydroxyoctanoyl-[acyl-carrier protein] → H2O + Trans-Oct-2-enoyl-[acyl-carrier protein] in the cytosol. 3-hydroxyacyl-[acyl-carrier-protein] dehydratase (n-C8:0) (EC 4.2.1.59), encoded by WP_092895386.1.
- H+ + Nicotinamide adenine dinucleotide - reduced + Trans-Oct-2-enoyl-[acyl-carrier protein] → Nicotinamide adenine dinucleotide + Octanoyl-ACP (n-C8:0ACP) in the cytosol. Enoyl-[acyl-carrier-protein] reductase (NADH) (n-C8:0) (EC 2.3.1.-), encoded by WP_092900589.1.
- H+ + Malonyl-[acyl-carrier protein] + Octanoyl-ACP (n-C8:0ACP) → 3-Oxodecanoyl-[acyl-carrier protein] + Acyl carrier protein + CO2 in the cytosol. 3-oxoacyl-[acyl-carrier-protein] synthase (n-C10:0) (EC 2.3.1.86), encoded by WP_092895365.1 or WP_092895374.1 or WP_092895934.1 or WP_092898471.1 or WP_092898642.1 or WP_092900855.1.
- 3-Oxodecanoyl-[acyl-carrier protein] + H+ + Nicotinamide adenine dinucleotide phosphate - reduced ⇌ (R)-3-Hydroxydecanoyl-[acyl-carrier protein] + Nicotinamide adenine dinucleotide phosphate in the cytosol. 3-oxoacyl-[acyl-carrier-protein] reductase (n-C10:0) (EC 2.3.1.86), encoded by WP_092894683.1 or WP_092896137.1 or WP_092896589.1.
- (R)-3-Hydroxydecanoyl-[acyl-carrier protein] → H2O + Trans-Dec-2-enoyl-[acyl-carrier protein] in the cytosol. 3-hydroxyacyl-[acyl-carrier-protein] dehydratase (n-C10:0) (EC 4.2.1.59), encoded by WP_092895386.1.
- H+ + Nicotinamide adenine dinucleotide - reduced + Trans-Dec-2-enoyl-[acyl-carrier protein] → Decanoyl-ACP (n-C10:0ACP) + Nicotinamide adenine dinucleotide in the cytosol. Enoyl-[acyl-carrier-protein] reductase (NADH) (n-C10:0) (EC 2.3.1.-), encoded by WP_092900589.1.
- Decanoyl-ACP (n-C10:0ACP) + H+ + Malonyl-[acyl-carrier protein] → 3-Oxododecanoyl-[acyl-carrier protein] + Acyl carrier protein + CO2 in the cytosol. 3-oxoacyl-[acyl-carrier-protein] synthase (n-C12:0) (EC 2.3.1.86), encoded by WP_092895365.1 or WP_092895374.1 or WP_092895934.1 or WP_092898471.1 or WP_092898642.1 or WP_092900855.1.
- 3-Oxododecanoyl-[acyl-carrier protein] + H+ + Nicotinamide adenine dinucleotide phosphate - reduced ⇌ (R)-3-Hydroxydodecanoyl-[acyl-carrier protein] + Nicotinamide adenine dinucleotide phosphate in the cytosol. 3-oxoacyl-[acyl-carrier-protein] reductase (n-C12:0) (EC 2.3.1.86), encoded by WP_092894683.1 or WP_092896137.1 or WP_092896589.1.
- (R)-3-Hydroxydodecanoyl-[acyl-carrier protein] → H2O + Trans-Dodec-2-enoyl-[acyl-carrier protein] in the cytosol. 3-hydroxyacyl-[acyl-carrier-protein] dehydratase (n-C12:0) (EC 4.2.1.59), encoded by WP_092895386.1.
- H+ + Nicotinamide adenine dinucleotide - reduced + Trans-Dodec-2-enoyl-[acyl-carrier protein] → Dodecanoyl-ACP (n-C12:0ACP) + Nicotinamide adenine dinucleotide in the cytosol. Enoyl-[acyl-carrier-protein] reductase (NADH) (n-C12:0) (EC 2.3.1.-), encoded by WP_092900589.1.
- Dodecanoyl-ACP (n-C12:0ACP) + H+ + Malonyl-[acyl-carrier protein] → 3-Oxotetradecanoyl-[acyl-carrier protein] + Acyl carrier protein + CO2 in the cytosol. 3-oxoacyl-[acyl-carrier-protein] synthase (n-C14:0) (EC 2.3.1.86), encoded by WP_092895365.1 or WP_092895374.1 or WP_092895934.1 or WP_092898471.1 or WP_092898642.1 or WP_092900855.1.
- 3-Oxotetradecanoyl-[acyl-carrier protein] + H+ + Nicotinamide adenine dinucleotide phosphate - reduced ⇌ (R)-3-Hydroxytetradecanoyl-[acyl-carrier protein] + Nicotinamide adenine dinucleotide phosphate in the cytosol. 3-oxoacyl-[acyl-carrier-protein] reductase (n-C14:0) (EC 2.3.1.86), encoded by WP_092894683.1 or WP_092896137.1 or WP_092896589.1.
- (R)-3-Hydroxytetradecanoyl-[acyl-carrier protein] → H2O + Trans-Tetradec-2-enoyl-[acyl-carrier protein] in the cytosol. 3-hydroxyacyl-[acyl-carrier-protein] dehydratase (n-C14:0) (EC 4.2.1.59), encoded by WP_092895386.1.
- H+ + Nicotinamide adenine dinucleotide - reduced + Trans-Tetradec-2-enoyl-[acyl-carrier protein] → Myristoyl-ACP (n-C14:0ACP) + Nicotinamide adenine dinucleotide in the cytosol. Enoyl-[acyl-carrier-protein] reductase (NADH) (n-C14:0) (EC 2.3.1.-), encoded by WP_092900589.1.
- H+ + Malonyl-[acyl-carrier protein] + Myristoyl-ACP (n-C14:0ACP) → 3-Oxohexadecanoyl-[acyl-carrier protein] + Acyl carrier protein + CO2 in the cytosol. 3-oxoacyl-[acyl-carrier-protein] synthase (n-C16:0) (EC 2.3.1.86), encoded by WP_092895365.1 or WP_092895374.1 or WP_092895934.1 or WP_092898471.1 or WP_092898642.1 or WP_092900855.1.
- 3-Oxohexadecanoyl-[acyl-carrier protein] + H+ + Nicotinamide adenine dinucleotide phosphate - reduced ⇌ R-3-hydroxypalmitoyl-[acyl-carrier protein] + Nicotinamide adenine dinucleotide phosphate in the cytosol. 3-oxoacyl-[acyl-carrier-protein] reductase (n-C16:0) (EC 2.3.1.86), encoded by WP_092894683.1 or WP_092896137.1 or WP_092896589.1.
- R-3-hydroxypalmitoyl-[acyl-carrier protein] → H2O + Trans-Hexadec-2-enoyl-[acyl-carrier protein] in the cytosol. 3-hydroxyacyl-[acyl-carrier-protein] dehydratase (n-C16:0) (EC 4.2.1.59), encoded by WP_092895386.1.
- H+ + Nicotinamide adenine dinucleotide - reduced + Trans-Hexadec-2-enoyl-[acyl-carrier protein] → Nicotinamide adenine dinucleotide + Palmitoyl-ACP (n-C16:0ACP) in the cytosol. Enoyl-[acyl-carrier-protein] reductase (NADH) (n-C16:0) (EC 1.3.1.9), encoded by WP_092900589.1.
- H+ + Malonyl-[acyl-carrier protein] + Palmitoyl-ACP (n-C16:0ACP) → 3-Oxooctadecanoyl-[acyl-carrier protein] + Acyl carrier protein + CO2 in the cytosol. 3-oxoacyl-[acyl-carrier-protein] synthase (n-C18:0) (EC 2.3.1.41), encoded by WP_092895365.1 or WP_092895374.1 or WP_092895934.1 or WP_092898471.1 or WP_092898642.1 or WP_092900855.1.
- 3-Oxooctadecanoyl-[acyl-carrier protein] + H+ + Nicotinamide adenine dinucleotide phosphate - reduced ⇌ (R)-3-Hydroxyoctadecanoyl-[acyl-carrier protein] + Nicotinamide adenine dinucleotide phosphate in the cytosol. 3-oxoacyl-[acyl-carrier-protein] reductase (n-C18:0) (EC 1.1.1.100), encoded by WP_092894683.1 or WP_092896137.1 or WP_092896589.1.
- (R)-3-Hydroxyoctadecanoyl-[acyl-carrier protein] → H2O + Trans-octadec-2-enoyl-[acyl-carrier protein] in the cytosol. 3-hydroxyacyl-[acyl-carrier-protein] dehydratase (n-C18:0) (EC 4.2.1.61), encoded by WP_092895386.1.
- H+ + Nicotinamide adenine dinucleotide - reduced + Trans-octadec-2-enoyl-[acyl-carrier protein] → Nicotinamide adenine dinucleotide + Octadecanoyl-ACP (n-C18:0ACP) in the cytosol. Enoyl-[acyl-carrier-protein] reductase (NADH) (n-C18:0) (EC 1.3.1.9), encoded by WP_092900589.1.
- H+ + Nicotinamide adenine dinucleotide phosphate - reduced + Trans-octadec-2-enoyl-[acyl-carrier protein] → Nicotinamide adenine dinucleotide phosphate + Octadecanoyl-ACP (n-C18:0ACP) in the cytosol. Enoyl-[acyl-carrier-protein] reductase (NADPH) (n-C18:0) (EC 1.3.1.10), encoded by WP_092900589.1.
- Acyl carrier protein + ATP + Tetradecanoate (n-C14:0) → AMP + Myristoyl-ACP (n-C14:0ACP) + Diphosphate in the cytosol. Acyl-[acyl-carrier-protein] synthetase (n-C14:0) (EC 6.2.1.20), no gene assigned.
- H2O + Myristoyl-ACP (n-C14:0ACP) → Acyl carrier protein + H+ + Tetradecanoate (n-C14:0) in the cytosol. Fatty-acyl-ACP hydrolase (EC 3.1.2.14), encoded by WP_092899836.1.
- Acyl carrier protein + ATP + Hexadecenoate (n-C16:1) → AMP + Cis-hexadec-9-enoyl-[acyl-carrier protein] (n-C16:1) + Diphosphate in the cytosol. Acyl-[acyl-carrier-protein] synthetase  (n-C16:1), no gene assigned.
- H+ + Cis-hexadec-9-enoyl-[acyl-carrier protein] (n-C16:1) + Malonyl-[acyl-carrier protein] → 3-oxo-cis-vacc-11-enoyl-[acyl-carrier protein] + Acyl carrier protein + CO2 in the cytosol. 3-oxoacyl-[acyl-carrier-protein] synthase (n-C18:1) (EC 2.3.1.179), encoded by WP_092895365.1 or WP_092895374.1 or WP_092895934.1 or WP_092898471.1 or WP_092898642.1 or WP_092900855.1.
- 3-oxo-cis-vacc-11-enoyl-[acyl-carrier protein] + H+ + Nicotinamide adenine dinucleotide phosphate - reduced → (R)-3-hydroxy-cis-vacc-11-enoyl-[acyl-carrier protein] + Nicotinamide adenine dinucleotide phosphate in the cytosol. 3-oxoacyl-[acyl-carrier-protein] reductase (n-C18:1) (EC 1.1.1.100), encoded by WP_092894683.1 or WP_092896137.1 or WP_092896589.1.
- (R)-3-hydroxy-cis-vacc-11-enoyl-[acyl-carrier protein] → H2O + Trans-3-cis-11-vacceoyl-[acyl-carrier protein] in the cytosol. 3-hydroxyacyl-[acyl-carrier-protein] dehydratase (n-C18:1) (EC 4.2.1.61), encoded by WP_092895386.1.
- H+ + Nicotinamide adenine dinucleotide - reduced + Trans-3-cis-11-vacceoyl-[acyl-carrier protein] → Nicotinamide adenine dinucleotide + Cis-octadec-11-enoyl-[acyl-carrier protein] (n-C18:1) in the cytosol. Enoyl-[acyl-carrier-protein] reductase (NADH) (n-C18:1) (EC 1.3.1.9), encoded by WP_092900589.1.
- H+ + Nicotinamide adenine dinucleotide phosphate - reduced + Trans-3-cis-11-vacceoyl-[acyl-carrier protein] → Nicotinamide adenine dinucleotide phosphate + Cis-octadec-11-enoyl-[acyl-carrier protein] (n-C18:1) in the cytosol. Enoyl-[acyl-carrier-protein] reductase (NADPH) (n-C18:1) (EC 1.3.1.10), encoded by WP_092900589.1.
- Acyl carrier protein + ATP + Dodecanoate (n-C12:0) → AMP + Dodecanoyl-ACP (n-C12:0ACP) + Diphosphate in the cytosol. Acyl-[acyl-carrier-protein] synthetase  (n-C12:0) (EC 6.2.1.), no gene assigned.
- Dodecanoyl-ACP (n-C12:0ACP) + H2O → Acyl carrier protein + Dodecanoate (n-C12:0) + H+ in the cytosol. Fatty-acyl-ACP hydrolase (EC 3.1.2.21), encoded by WP_092899836.1.
- Acyl carrier protein + ATP + Decanoate (n-C10:0) → AMP + Decanoyl-ACP (n-C10:0ACP) + Diphosphate in the cytosol. Acyl-[acyl-carrier-protein] synthetase  (n-C10:0) (EC 6.2.1.20), no gene assigned.
- Decanoyl-ACP (n-C10:0ACP) + H2O → Acyl carrier protein + Decanoate (n-C10:0) + H+ in the cytosol. Fatty-acyl-ACP hydrolase (EC 3.1.2.21), encoded by WP_092899836.1.
- Acyl carrier protein + ATP + Octanoate (n-C8:0) → AMP + Octanoyl-ACP (n-C8:0ACP) + Diphosphate in the cytosol. Acyl-[acyl-carrier-protein] synthetase  (n-C8:0) (EC 6.2.1.), no gene assigned.
- H2O + Octanoyl-ACP (n-C8:0ACP) → Acyl carrier protein + H+ + Octanoate (n-C8:0) in the cytosol. Fatty-acyl-ACP hydrolase (EC 3.1.2.21), encoded by WP_092899836.1.
- H2O + Cis-hexadec-9-enoyl-[acyl-carrier protein] (n-C16:1) → Acyl carrier protein + H+ + Hexadecenoate (n-C16:1) in the cytosol. Fatty-acyl-ACP hydrolase (EC 3.1.2.14), encoded by WP_092899836.1.
- H2O + Palmitoyl-ACP (n-C16:0ACP) → Acyl carrier protein + H+ + Hexadecanoate (n-C16:0) in the cytosol. Fatty-acyl-ACP hydrolase (EC 3.1.2.14), encoded by WP_092899836.1.
- H+ + Nicotinamide adenine dinucleotide phosphate - reduced + Trans-Hexadec-2-enoyl-[acyl-carrier protein] → Nicotinamide adenine dinucleotide phosphate + Palmitoyl-ACP (n-C16:0ACP) in the cytosol. Enoyl-[acyl-carrier-protein] reductase (NADPH) (n-C16:0) (EC 1.3.1.10), encoded by WP_092900589.1.
- H+ + Nicotinamide adenine dinucleotide phosphate - reduced + Trans-Tetradec-2-enoyl-[acyl-carrier protein] → Myristoyl-ACP (n-C14:0ACP) + Nicotinamide adenine dinucleotide phosphate in the cytosol. Enoyl-[acyl-carrier-protein] reductase (NADPH) (n-C14:0) (EC 2.3.1.86), encoded by WP_092900589.1.
- H+ + Nicotinamide adenine dinucleotide phosphate - reduced + Trans-Dodec-2-enoyl-[acyl-carrier protein] → Dodecanoyl-ACP (n-C12:0ACP) + Nicotinamide adenine dinucleotide phosphate in the cytosol. Enoyl-[acyl-carrier-protein] reductase (NADPH) (n-C12:0) (EC 2.3.1.86), encoded by WP_092900589.1.
- H+ + Nicotinamide adenine dinucleotide phosphate - reduced + Trans-Dec-2-enoyl-[acyl-carrier protein] → Decanoyl-ACP (n-C10:0ACP) + Nicotinamide adenine dinucleotide phosphate in the cytosol. Enoyl-[acyl-carrier-protein] reductase (NADPH) (n-C10:0) (EC 2.3.1.86), encoded by WP_092900589.1.
- Trans-Dec-2-enoyl-[acyl-carrier protein] ⇌ Cis-dec-3-enoyl-[acyl-carrier protein] (n-C10:1) in the cytosol. Trans-2-decenoyl-ACP isomerase, no gene assigned.
- Cis-dec-3-enoyl-[acyl-carrier protein] (n-C10:1) + H+ + Malonyl-[acyl-carrier protein] → 3-oxo-cis-dodec-5-enoyl-[acyl-carrier protein] + Acyl carrier protein + CO2 in the cytosol. 3-oxoacyl-[acyl-carrier-protein] synthase (n-C12:1) (EC 2.3.1.41), encoded by WP_092895365.1 or WP_092895374.1 or WP_092895934.1 or WP_092898471.1 or WP_092900855.1.
- 3-oxo-cis-dodec-5-enoyl-[acyl-carrier protein] + H+ + Nicotinamide adenine dinucleotide phosphate - reduced → (R)-3-hydroxy-cis-dodec-5-enoyl-[acyl-carrier protein] + Nicotinamide adenine dinucleotide phosphate in the cytosol. 3-oxoacyl-[acyl-carrier-protein] reductase (n-C12:1) (EC 1.1.1.100), encoded by WP_092894683.1 or WP_092896137.1 or WP_092896589.1.
- (R)-3-hydroxy-cis-dodec-5-enoyl-[acyl-carrier protein] → H2O + Trans-3-cis-5-dodecenoyl-[acyl-carrier protein] in the cytosol. 3-hydroxyacyl-[acyl-carrier-protein] dehydratase (n-C12:1) (EC 4.2.1.61), encoded by WP_092895386.1.
- H+ + Nicotinamide adenine dinucleotide - reduced + Trans-3-cis-5-dodecenoyl-[acyl-carrier protein] → Cis-dodec-5-enoyl-[acyl-carrier protein] (n-C12:1) + Nicotinamide adenine dinucleotide in the cytosol. Enoyl-[acyl-carrier-protein] reductase (NADH) (n-C12:1) (EC 1.3.1.9), encoded by WP_092900589.1.
- Cis-dodec-5-enoyl-[acyl-carrier protein] (n-C12:1) + H+ + Malonyl-[acyl-carrier protein] → 3-oxo-cis-myristol-7-eoyl-[acyl-carrier protein] + Acyl carrier protein + CO2 in the cytosol. 3-oxoacyl-[acyl-carrier-protein] synthase (n-C14:1) (EC 2.3.1.41), encoded by WP_092895365.1 or WP_092895374.1 or WP_092895934.1 or WP_092898471.1 or WP_092900855.1.
- 3-oxo-cis-myristol-7-eoyl-[acyl-carrier protein] + H+ + Nicotinamide adenine dinucleotide phosphate - reduced → (R)-3-hydroxy-cis-myristol-7-eoyl-[acyl-carrier protein] + Nicotinamide adenine dinucleotide phosphate in the cytosol. 3-oxoacyl-[acyl-carrier-protein] reductase (n-C14:1) (EC 1.1.1.100), encoded by WP_092894683.1 or WP_092896137.1 or WP_092896589.1.
- (R)-3-hydroxy-cis-myristol-7-eoyl-[acyl-carrier protein] → H2O + Trans-3-cis-7-myristoleoyl-[acyl-carrier protein] in the cytosol. 3-hydroxyacyl-[acyl-carrier-protein] dehydratase (n-C14:1) (EC 4.2.1.61), encoded by WP_092895386.1.
- H+ + Nicotinamide adenine dinucleotide - reduced + Trans-3-cis-7-myristoleoyl-[acyl-carrier protein] → Nicotinamide adenine dinucleotide + Cis-tetradec-7-enoyl-[acyl-carrier protein] (n-C14:1) in the cytosol. Enoyl-[acyl-carrier-protein] reductase (NADH) (n-C14:1) (EC 1.3.1.9), encoded by WP_092900589.1.
- H+ + Malonyl-[acyl-carrier protein] + Cis-tetradec-7-enoyl-[acyl-carrier protein] (n-C14:1) → 3-oxo-cis-palm-9-eoyl-[acyl-carrier protein] + Acyl carrier protein + CO2 in the cytosol. 3-oxoacyl-[acyl-carrier-protein] synthase (n-C16:1) (EC 2.3.1.41), encoded by WP_092895365.1 or WP_092895374.1 or WP_092895934.1 or WP_092898471.1 or WP_092900855.1.
- 3-oxo-cis-palm-9-eoyl-[acyl-carrier protein] + H+ + Nicotinamide adenine dinucleotide phosphate - reduced → (R)-3-hydroxy-cis-palm-9-eoyl-[acyl-carrier protein] + Nicotinamide adenine dinucleotide phosphate in the cytosol. 3-oxoacyl-[acyl-carrier-protein] reductase (n-C16:1) (EC 1.1.1.100), encoded by WP_092894683.1 or WP_092896137.1 or WP_092896589.1.
- (R)-3-hydroxy-cis-palm-9-eoyl-[acyl-carrier protein] → H2O + Trans-3-cis-9-palmitoleoyl-[acyl-carrier protein] in the cytosol. 3-hydroxyacyl-[acyl-carrier-protein] dehydratase (n-C16:1) (EC 4.2.1.61), encoded by WP_092895386.1.
- H+ + Nicotinamide adenine dinucleotide - reduced + Trans-3-cis-9-palmitoleoyl-[acyl-carrier protein] → Cis-hexadec-9-enoyl-[acyl-carrier protein] (n-C16:1) + Nicotinamide adenine dinucleotide in the cytosol. Enoyl-[acyl-carrier-protein] reductase (NADH) (n-C16:1) (EC 1.3.1.9), encoded by WP_092900589.1.
- H+ + Nicotinamide adenine dinucleotide phosphate - reduced + Trans-3-cis-9-palmitoleoyl-[acyl-carrier protein] → Cis-hexadec-9-enoyl-[acyl-carrier protein] (n-C16:1) + Nicotinamide adenine dinucleotide phosphate in the cytosol. Enoyl-[acyl-carrier-protein] reductase (NADPH) (n-C16:1) (EC 1.3.1.10), encoded by WP_092900589.1.
- H2O + Cis-tetradec-7-enoyl-[acyl-carrier protein] (n-C14:1) → Acyl carrier protein + H+ + Tetradecenoate (n-C14:1) in the cytosol. Fatty-acyl-ACP hydrolase (EC 3.1.2.14), encoded by WP_092899836.1.
- H+ + Nicotinamide adenine dinucleotide phosphate - reduced + Trans-3-cis-7-myristoleoyl-[acyl-carrier protein] → Nicotinamide adenine dinucleotide phosphate + Cis-tetradec-7-enoyl-[acyl-carrier protein] (n-C14:1) in the cytosol. Enoyl-[acyl-carrier-protein] reductase (NADPH) (n-C14:1) (EC 1.3.1.10), encoded by WP_092900589.1.
- H+ + Nicotinamide adenine dinucleotide phosphate - reduced + Trans-3-cis-5-dodecenoyl-[acyl-carrier protein] → Cis-dodec-5-enoyl-[acyl-carrier protein] (n-C12:1) + Nicotinamide adenine dinucleotide phosphate in the cytosol. Enoyl-[acyl-carrier-protein] reductase (NADPH) (n-C12:1) (EC 1.3.1.10), encoded by WP_092900589.1.
- H+ + Nicotinamide adenine dinucleotide phosphate - reduced + Trans-Oct-2-enoyl-[acyl-carrier protein] → Nicotinamide adenine dinucleotide phosphate + Octanoyl-ACP (n-C8:0ACP) in the cytosol. Enoyl-[acyl-carrier-protein] reductase (NADPH) (n-C8:0) (EC 2.3.1.86), encoded by WP_092900589.1.
- H+ + Nicotinamide adenine dinucleotide phosphate - reduced + Trans-Hex-2-enoyl-[acyl-carrier protein] → Hexanoyl-ACP (n-C6:0ACP) + Nicotinamide adenine dinucleotide phosphate in the cytosol. Enoyl-[acyl-carrier-protein] reductase (NADPH) (n-C6:0) (EC 2.3.1.86), encoded by WP_092900589.1.
- But-2-enoyl-[acyl-carrier protein] + H+ + Nicotinamide adenine dinucleotide phosphate - reduced → Butyryl-ACP (n-C4:0ACP) + Nicotinamide adenine dinucleotide phosphate in the cytosol. Enoyl-[acyl-carrier-protein] reductase (NADPH) (n-C4:0) (EC 2.3.1.86), encoded by WP_092900589.1.
- 2 D-Alanine + ATP ⇌ ADP + D-Alanyl-D-alanine + H+ + Phosphate in the cytosol. D-alanine-D-alanine ligase (reversible) (EC 6.3.2.4), encoded by WP_092894894.1.
- D-Alanyl-D-alanine + ATP + UDP-N-acetylmuramoyl-L-alanyl-D-gamma-glutamyl-meso-2,6-diaminopimelate → ADP + H+ + Phosphate + UDP-N-acetylmuramoyl-L-alanyl-D-glutamyl-meso-2,6-diaminopimeloyl-D-alanyl-D-alanine in the cytosol. UDP-N-acetylmuramoyl-L-alanyl-D-glutamyl-meso-2,6-diaminopimeloyl-D-alanyl-D-alanine synthetase (EC 6.3.2.10), encoded by WP_092898991.1.
- Undecaprenyl phosphate + UDP-N-acetylmuramoyl-L-alanyl-D-glutamyl-meso-2,6-diaminopimeloyl-D-alanyl-D-alanine → Undecaprenyl-diphospho-N-acetylmuramoyl-L-alanyl-D-glutamyl-meso-2,6-diaminopimeloyl-D-alanyl-D-alanine + UMP in the cytosol. Phospho-N-acetylmuramoyl-pentapeptide-transferase (meso-2,6-diaminopimelate) (EC 2.7.8.13), encoded by WP_092894799.1.
- UDP-N-acetyl-D-glucosamine + Undecaprenyl-diphospho-N-acetylmuramoyl-L-alanyl-D-glutamyl-meso-2,6-diaminopimeloyl-D-alanyl-D-alanine → H+ + Undecaprenyl-diphospho-N-acetylmuramoyl-(N-acetylglucosamine)-L-ala-D-glu-meso-2,6-diaminopimeloyl-D-ala-D-ala + UDP in the cytosol. UDP-N-acetylglucosamine-N-acetylmuramyl-(pentapeptide)pyrophosphoryl-undecaprenol N-acetylglucosamine transferase (EC 2.4.1.227), encoded by WP_092894796.1.
- Ethanolamine → Acetaldehyde + Ammonium in the cytosol. Ethanolamine ammonia-lyase (EC 4.3.1.7), no gene assigned.
- ATP [cytosol] + Coenzyme A [cytosol] + Decanoate (n-C10:0) [periplasm] + H+ [periplasm] → AMP [cytosol] + Decanoyl-CoA (n-C10:0CoA) [cytosol] + H+ [cytosol] + Diphosphate [cytosol]. Fatty-acid-CoA ligase (decanoate transport via vectoral Co-A coupling), encoded by WP_092897630.1.
- ATP [cytosol] + Coenzyme A [cytosol] + Dodecanoate (n-C12:0) [periplasm] + H+ [periplasm] → AMP [cytosol] + Dodecanoyl-CoA (n-C12:0CoA) [cytosol] + H+ [cytosol] + Diphosphate [cytosol]. Fatty-acid-CoA ligase (dodecanoate transport via vectoral Co-A coupling), encoded by WP_092897630.1.
- ATP [cytosol] + Coenzyme A [cytosol] + H+ [periplasm] + Tetradecanoate (n-C14:0) [periplasm] → AMP [cytosol] + H+ [cytosol] + Diphosphate [cytosol] + Tetradecanoyl-CoA (n-C14:0CoA) [cytosol]. Fatty-acid-CoA ligase (tetradecanoate transport via vectoral Co-A coupling), encoded by WP_092897630.1.
- H2O + Tetradecanoyl-CoA (n-C14:0CoA) → Coenzyme A + H+ + Tetradecanoate (n-C14:0) in the cytosol. Fatty-acid-CoA thioesterase (tetradecanoate) (EC 3.1.2.2), encoded by WP_092898139.1.
- ATP [cytosol] + Coenzyme A [cytosol] + H+ [periplasm] + Tetradecenoate (n-C14:1) [periplasm] → AMP [cytosol] + H+ [cytosol] + Diphosphate [cytosol] + Tetradecenoyl-CoA (n-C14:1CoA) [cytosol]. Fatty-acid-CoA ligase (tetradecenoate transport via vectoral Co-A coupling), encoded by WP_092897630.1.
- ATP [cytosol] + Coenzyme A [cytosol] + H+ [periplasm] + Hexadecanoate (n-C16:0) [periplasm] → AMP [cytosol] + H+ [cytosol] + Palmitoyl-CoA (n-C16:0CoA) [cytosol] + Diphosphate [cytosol]. Fatty-acid-CoA ligase (hexadecanoate transport via vectoral Co-A coupling), encoded by WP_092897630.1.
- H2O + Palmitoyl-CoA (n-C16:0CoA) → Coenzyme A + H+ + Hexadecanoate (n-C16:0) in the cytosol. Fatty-acid-CoA thioesterase (hexadecanoate) (EC 3.1.2.22), encoded by WP_092898139.1.
- ATP [cytosol] + Coenzyme A [cytosol] + H+ [periplasm] + Hexadecenoate (n-C16:1) [periplasm] → AMP [cytosol] + H+ [cytosol] + Hexadecenoyl-CoA (n-C16:1CoA) [cytosol] + Diphosphate [cytosol]. Fatty-acid-CoA ligase (hexadecenoate transport via vectoral Co-A coupling), encoded by WP_092897630.1.
- H2O + Hexadecenoyl-CoA (n-C16:1CoA) → Coenzyme A + H+ + Hexadecenoate (n-C16:1) in the cytosol. Fatty-acid-CoA thioesterase (hexadecenoate), encoded by WP_092898139.1.
- ATP [cytosol] + Coenzyme A [cytosol] + H+ [periplasm] + Octadecanoate (n-C18:0) [periplasm] → AMP [cytosol] + H+ [cytosol] + Diphosphate [cytosol] + Stearoyl-CoA (n-C18:0CoA) [cytosol]. Fatty-acid-CoA ligase (octadecanoate transport via vectoral Co-A coupling), encoded by WP_092897630.1.
- ATP [cytosol] + Coenzyme A [cytosol] + H+ [periplasm] + Octadecenoate (n-C18:1) [periplasm] → AMP [cytosol] + H+ [cytosol] + Octadecenoyl-CoA (n-C18:1CoA) [cytosol] + Diphosphate [cytosol]. Fatty-acid-CoA ligase (octadecenoate transport via vectoral Co-A coupling), encoded by WP_092897630.1.
- H2O + Octadecenoyl-CoA (n-C18:1CoA) → Coenzyme A + H+ + Octadecenoate (n-C18:1) in the cytosol. Fatty-acid-CoA thioesterase (octadecenoate), no gene assigned.
- ATP [cytosol] + Coenzyme A [cytosol] + H+ [periplasm] + Hexanoate (n-C6:0) [periplasm] → AMP [cytosol] + H+ [cytosol] + Hexanoyl-CoA (n-C6:0CoA) [cytosol] + Diphosphate [cytosol]. Fatty-acid-CoA ligase (hexanoate transport via vectoral Co-A coupling), encoded by WP_092897630.1.
- ATP [cytosol] + Coenzyme A [cytosol] + H+ [periplasm] + Octanoate (n-C8:0) [periplasm] → AMP [cytosol] + H+ [cytosol] + Octanoyl-CoA (n-C8:0CoA) [cytosol] + Diphosphate [cytosol]. Fatty-acid-CoA ligase (octanoate transport via vectoral Co-A coupling), encoded by WP_092897630.1.
- Acetyl-CoA + D-Glucosamine 1-phosphate → N-Acetyl-D-glucosamine 1-phosphate + Coenzyme A + H+ in the cytosol. Glucosamine-1-phosphate N-acetyltransferase (EC 2.3.1.157), encoded by WP_092900993.1.
- N-Acetyl-D-glucosamine 1-phosphate + H+ + UTP → Diphosphate + UDP-N-acetyl-D-glucosamine in the cytosol. UDP-N-acetylglucosamine diphosphorylase (EC 2.7.7.23), encoded by WP_092900993.1.
- Phosphoenolpyruvate + UDP-N-acetyl-D-glucosamine → Phosphate + UDP-N-acetyl-3-O-(1-carboxyvinyl)-D-glucosamine in the cytosol. UDP-N-acetylglucosamine 1-carboxyvinyltransferase (EC 2.5.1.7), encoded by WP_092894675.1.
- H+ + Nicotinamide adenine dinucleotide phosphate - reduced + UDP-N-acetyl-3-O-(1-carboxyvinyl)-D-glucosamine → Nicotinamide adenine dinucleotide phosphate + UDP-N-acetylmuramate in the cytosol. UDP-N-acetylenolpyruvoylglucosamine reductase (EC 1.3.1.98), encoded by WP_092898125.1.
- L-Alanine + ATP + UDP-N-acetylmuramate → ADP + H+ + Phosphate + UDP-N-acetylmuramoyl-L-alanine in the cytosol. UDP-N-acetylmuramoyl-L-alanine synthetase (EC 6.3.2.8), encoded by WP_092894795.1.
- ATP + D-Glutamate + UDP-N-acetylmuramoyl-L-alanine → ADP + H+ + Phosphate + UDP-N-acetylmuramoyl-L-alanyl-D-glutamate in the cytosol. UDP-N-acetylmuramoyl-L-alanyl-D-glutamate synthetase (EC 6.3.2.9), encoded by WP_092894798.1.
- Meso-2,6-Diaminoheptanedioate + ATP + UDP-N-acetylmuramoyl-L-alanyl-D-glutamate → ADP + H+ + Phosphate + UDP-N-acetylmuramoyl-L-alanyl-D-gamma-glutamyl-meso-2,6-diaminopimelate in the cytosol. UDP-N-acetylmuramoyl-L-alanyl-D-glutamyl-meso-2,6-diaminopimelate synthetase (EC 6.3.2.13), encoded by WP_092894800.1.
- D-Glucose 1-phosphate + H+ + UTP → Diphosphate + UDPglucose in the cytosol. UTP-glucose-1-phosphate uridylyltransferase (irreversible) (EC 2.7.7.9), encoded by WP_092899188.1.
- H2O + 2 Nicotinamide adenine dinucleotide + UDPglucose → 3 H+ + 2 Nicotinamide adenine dinucleotide - reduced + UDP-D-glucuronate in the cytosol. UDPglucose 6-dehydrogenase (EC 1.1.1.22), encoded by WP_092897211.1.
- D-Fructose 6-phosphate + L-Glutamine → D-Glucosamine 6-phosphate + L-Glutamate in the cytosol. Glutamine-fructose-6-phosphate transaminase (EC 2.6.1.16), encoded by WP_092894237.1.
- H2O + 1D-myo-Inositol 1-phosphate → Myo-Inositol + Phosphate in the cytosol. Myo-inositol 1-phosphatase (EC 3.1.3.25), encoded by WP_092894295.1.
- DTDP-4-dehydro-6-deoxy-L-mannose + H+ + Nicotinamide adenine dinucleotide phosphate - reduced → DTDP-L-rhamnose + Nicotinamide adenine dinucleotide phosphate in the cytosol. DTDP-4-dehydrorhamnose reductase (EC 1.1.1.133), encoded by WP_092901011.1.
- H2O + Undecaprenyl diphosphate → H+ + Phosphate + Undecaprenyl phosphate in the cytosol. Undecaprenyl-diphosphatase, encoded by WP_092894426.1.
- H2O + Undecaprenyl diphosphate → H+ + Phosphate + Undecaprenyl phosphate in the extracellular space. Undecaprenyl-diphosphatase (periplasm), encoded by WP_092894426.1.
- GDP-D-mannose + H2O → GMP + 2 H+ + D-Mannose 1-phosphate in the cytosol. GDP-mannose phyrophosphatase (EC 3.6.1.21), encoded by WP_092900744.1.
- GDP + H+ + D-Mannose 1-phosphate → GDP-D-mannose + Phosphate in the cytosol. Mannose-1-phosphate guanylyltransferase (GDP) (EC 2.7.7.22), encoded by WP_092896717.1 or WP_092896719.1 or WP_092897131.1 or WP_092898232.1.

Genes: WP_092895386.1, WP_092894683.1, WP_092896137.1, WP_092896589.1, WP_092895365.1, WP_092895374.1, WP_092895934.1, WP_092898471.1, WP_092898642.1, WP_092900855.1, WP_092894894.1, WP_092900589.1, WP_092899836.1, WP_092898139.1, WP_092897630.1, WP_092900993.1, WP_092899188.1, WP_092900744.1, WP_092894237.1, WP_092896717.1, WP_092896719.1, WP_092897131.1, WP_092898232.1, WP_092894295.1, WP_092894799.1, WP_092901011.1, WP_092894800.1, WP_092894675.1, WP_092894796.1, WP_092894798.1, WP_092894795.1, WP_092898125.1, WP_092894426.1, WP_092897211.1, WP_092898991.1